One subsystem of EMBL GEMs Actinosynnema mirum DSM 43827, a genome-scale metabolic model of Actinosynnema mirum DSM 43827: 5 reactions and 4 genes.
The model file names no subsystems; reactions are grouped by the subsystem or pathway that their identifiers have in BiGG, VMH, KEGG or MetaCyc, so a group may be only a fragment of its pathway.

- 3 H2O + Beta-1,3/1,4-glucan (Barley, n=4, Glc beta1->3,4 Glc) -> 4 D-Glucose in the cytosol. Glucan hydrolysis by beta-1,4- and beta-1,3 glucosidase, encoded by WP_015800663.1 or WP_015803585.1 or WP_015804026.1.
- 5 H2O + Beta-1,3/1,4-glucan (Barley, n=6, Glc beta1->3,4 Glc) -> 6 D-Glucose in the cytosol. Glucan hydrolysis by beta-1,4- and beta-1,3 glucosidase, encoded by WP_015800663.1 or WP_015803585.1 or WP_015804026.1.
- 249 H2O + Beta-1,3/1,4-glucan (Barley, n=1500, Glc beta1->3,4 Glc) -> 250 Beta-1,3/1,4-glucan (Barley, n=6, Glc beta1->3,4 Glc) in the extracellular space. Glucan hydrolysis by beta-1,4- and beta-1,3 glucosidase, encoded by WP_015800628.1.
- 309 H2O + Beta-1,3/1,4-glucan (Barley, n=1500, Glc beta1->3,4 Glc) -> 180 Beta-1,3/1,4-glucan (Barley, n=4, Glc beta1->3,4 Glc) + 130 Beta-1,3/1,4-glucan (Barley, n=6, Glc beta1->3,4 Glc) in the extracellular space. Glucan hydrolysis by beta-1,4- and beta-1,3 glucosidase, encoded by WP_015800628.1.
- 374 H2O + Beta-1,3/1,4-glucan (Barley, n=1500, Glc beta1->3,4 Glc) -> 375 Beta-1,3/1,4-glucan (Barley, n=4, Glc beta1->3,4 Glc) in the extracellular space. Glucan hydrolysis by beta-1,4- and beta-1,3 glucosidase, encoded by WP_015800628.1.

Subsystem: Glucan Metabolism